Organism: Synchytrium endobioticum. Proteins placed by automatic annotation (unreviewed entries).

Sub-pathway: succinate from succinyl-CoA (ligase route)
Step 1 of 1: succinate--CoA ligase (ADP-forming) (EC 6.2.1.5). Genes: SeMB42_g06606 (A0A507CGX5)
  succinate + ATP + CoA = succinyl-CoA + ADP + phosphate [RHEA:17661]

Sub-pathway: fumarate from succinate (eukaryal route)
Step 1 of 1: succinate dehydrogenase (EC 1.3.5.1). Genes: SeMB42_g05918 (A0A507CNB1), SENM753 (SeMB42_g00753, A0A507DPH9)
  a quinone + succinate = fumarate + a quinol [RHEA:40523]

Not placed at a step:
Other members. Genes: SeMB42_g06397 (A0A507CLU5)

Pathway: tricarboxylic acid cycle (carbohydrate metabolism) in Synchytrium endobioticum.
